Ubiquinone and other terpenoid-quinone biosynthesis - Nodularia sphaerocarpa
KEGG pathway nsph00130
Organism: Nodularia sphaerocarpa (Prokaryotes > Bacteria > Cyanobacteriota > Nodularia)
The steps and any description are KEGG's general ones. This genome's genes are matched to them by orthology.
Class: Metabolism > Metabolism of cofactors and vitamins

## Phylloquinone biosynthesis, chorismate (+ phytyl-PP) => phylloquinol (module M00932, complete in this genome)
Step 1: Chorismate <=> Isochorismate (R01717, EC 5.4.4.2). Catalysed by menaquinone-specific isochorismate synthase: pchA (BDGGKGIB_01172).
Step 2: Isochorismate => 2-Succinyl-5-enolpyruvyl-6-hydroxy-3-cyclohexene-1-carboxylate. Isochorismate + 2-Oxoglutarate <=> 2-Succinyl-5-enolpyruvyl-6-hydroxy-3-cyclohexene-1-carboxylate + CO2 (R08165, EC 2.2.1.9). Catalysed by 2-succinyl-5-enolpyruvyl-6-hydroxy-3-cyclohexene-1-carboxylate synthase: menD (BDGGKGIB_00611).
Step 3: 2-Succinyl-5-enolpyruvyl-6-hydroxy-3-cyclohexene-1-carboxylate => (1R,6R)-6-Hydroxy-2-succinylcyclohexa-2,4-diene-1-carboxylate. 2-Succinyl-5-enolpyruvyl-6-hydroxy-3-cyclohexene-1-carboxylate <=> (1R,6R)-6-Hydroxy-2-succinylcyclohexa-2,4-diene-1-carboxylate + Pyruvate (R08166, EC 4.2.99.20). Catalysed by 2-succinyl-6-hydroxy-2,4-cyclohexadiene-1-carboxylate synthase: menH (BDGGKGIB_02556).
Step 4: (1R,6R)-6-Hydroxy-2-succinylcyclohexa-2,4-diene-1-carboxylate => 2-Succinylbenzoate. 2-Succinylbenzoate + H2O <=> (1R,6R)-6-Hydroxy-2-succinylcyclohexa-2,4-diene-1-carboxylate (R04031, EC 4.2.1.113). Catalysed by o-succinylbenzoate synthase: ykfB (BDGGKGIB_01170).
Step 5: 2-Succinylbenzoate => 2-Succinylbenzoyl-CoA. ATP + 2-Succinylbenzoate + CoA <=> AMP + Diphosphate + 2-Succinylbenzoyl-CoA (R04030, EC 6.2.1.26). Catalysed by o-succinylbenzoate---CoA ligase: menE (BDGGKGIB_01169).
Step 6: 2-Succinylbenzoyl-CoA <=> 1,4-Dihydroxy-2-naphthoyl-CoA. 2-Succinylbenzoyl-CoA <=> 1,4-Dihydroxy-2-naphthoyl-CoA + H2O (R07263, EC 4.1.3.36). Catalysed by naphthoate synthase: menB (BDGGKGIB_00616).
Step 7: 1,4-Dihydroxy-2-naphthoyl-CoA => 1,4-Dihydroxy-2-naphthoate. 1,4-Dihydroxy-2-naphthoyl-CoA + H2O <=> 1,4-Dihydroxy-2-naphthoate + CoA (R07262, EC 3.1.2.28). Catalysed by 1,4-dihydroxy-2-naphthoyl-CoA hydrolase: BDGGKGIB_01168.
Step 8: 1,4-Dihydroxy-2-naphthoate => 2-Carboxy-1,4-naphthoquinone. Reaction R12254. No gene is listed for this step.
Step 9: 2-Carboxy-1,4-naphthoquinone + Phytyl diphosphate => 2-Phytyl-1,4-naphthoquinone. Phytyl diphosphate + 2-Carboxy-1,4-naphthoquinone <=> 2-Phytyl-1,4-naphthoquinone + Diphosphate + CO2 (R12255, EC 2.5.1.130). Catalysed by 2-carboxy-1,4-naphthoquinone phytyltransferase: menA_2 (BDGGKGIB_01171).
Step 10: 2-Phytyl-1,4-naphthoquinone => Demethylphylloquinol. 2-Phytyl-1,4-naphthoquinone + NADPH + H+ <=> Demethylphylloquinol + NADP+ (R11061, EC 1.6.5.12). Catalysed by demethylphylloquinone reductase: ndbB (BDGGKGIB_01467).
Step 11: Demethylphylloquinol => Phylloquinol. Demethylphylloquinol + S-Adenosyl-L-methionine <=> Phylloquinol + S-Adenosyl-L-homocysteine (R04994, EC 2.1.1.329). Catalysed by demethylphylloquinol methyltransferase: menG_2 (BDGGKGIB_02443).

## Tocopherol/tocotorienol biosynthesis, homogentisate + phytyl/geranylgeranyl-PP => tocopherol/tocotorienol (module M00112, partly present)
Step 1: Phytyl diphosphate + Homogentisate => 2-Methyl-6-phytylquinol. Phytyl diphosphate + Homogentisate <=> 2-Methyl-6-phytylquinol + Diphosphate + CO2 (R07500, EC 2.5.1.115). Catalysed by homogentisate phytyltransferase / homogentisate geranylgeranyltransferase: BDGGKGIB_04207.
Step 2: 2-Methyl-6-phytylquinol => 2,3-Dimethyl-5-phytylquinol. Reaction R07501. No gene is listed for this step.
Step 3: 2,3-Dimethyl-5-phytylquinol <=> gamma-Tocopherol (R07502, EC 5.5.1.24). Catalysed by tocopherol cyclase: BDGGKGIB_01888.
Step 4: gamma-Tocopherol => alpha-Tocopherol. S-Adenosyl-L-methionine + gamma-Tocopherol <=> S-Adenosyl-L-homocysteine + alpha-Tocopherol (R07236, EC 2.1.1.95). Catalysed by tocopherol O-methyltransferase: BDGGKGIB_04206.
Step 5: From the product of step 1: 2-Methyl-6-phytylquinol <=> delta-Tocopherol (R07503, EC 5.5.1.24). Catalysed by tocopherol cyclase: BDGGKGIB_01888.
Step 6: delta-Tocopherol => beta-Tocopherol. delta-Tocopherol + S-Adenosyl-L-methionine <=> beta-Tocopherol + S-Adenosyl-L-homocysteine (R07504, EC 2.1.1.95). Catalysed by tocopherol O-methyltransferase: BDGGKGIB_04206.
Step 7: From the substrate of step 1: Geranylgeranyl diphosphate + Homogentisate => 6-Geranylgeranyl-2-methylbenzene-1,4-diol. Geranylgeranyl diphosphate + Homogentisate <=> Diphosphate + 6-Geranylgeranyl-2-methylbenzene-1,4-diol + CO2 (R10708, EC 2.5.1.116). Catalysed by homogentisate phytyltransferase / homogentisate geranylgeranyltransferase: BDGGKGIB_04207.
Step 8: 6-Geranylgeranyl-2-methylbenzene-1,4-diol => 6-Geranylgeranyl-2,3-dimethylbenzene-1,4-diol. Reaction R10710. No gene is listed for this step.
Step 9: 6-Geranylgeranyl-2,3-dimethylbenzene-1,4-diol => gamma-Tocotrienol. gamma-Tocotrienol <=> 6-Geranylgeranyl-2,3-dimethylbenzene-1,4-diol (R10624, EC 5.5.1.24). Catalysed by tocopherol cyclase: BDGGKGIB_01888.
Step 10: gamma-Tocotrienol => alpha-Tocotrienol. S-Adenosyl-L-methionine + gamma-Tocotrienol <=> S-Adenosyl-L-homocysteine + alpha-Tocotrienol (R10491, EC 2.1.1.95). Catalysed by tocopherol O-methyltransferase: BDGGKGIB_04206.
Step 11: From the product of step 7: 6-Geranylgeranyl-2-methylbenzene-1,4-diol => delta-Tocotrienol. delta-Tocotrienol <=> 6-Geranylgeranyl-2-methylbenzene-1,4-diol (R10623, EC 5.5.1.24). Catalysed by tocopherol cyclase: BDGGKGIB_01888.
Step 12: delta-Tocotrienol => beta-Tocotrienol. S-Adenosyl-L-methionine + delta-Tocotrienol <=> S-Adenosyl-L-homocysteine + beta-Tocotrienol (R10492, EC 2.1.1.95). Catalysed by tocopherol O-methyltransferase: BDGGKGIB_04206.

## Further reactions
4-Hydroxybenzoate + all-trans-Polyprenyl diphosphate => 4-Hydroxy-3-polyprenylbenzoate. all-trans-Polyprenyl diphosphate + 4-Hydroxybenzoate <=> 4-Hydroxy-3-polyprenylbenzoate + Diphosphate (R05000, EC 2.5.1.39). Catalysed by 4-hydroxybenzoate polyprenyltransferase: plqA (BDGGKGIB_03957).
Chorismate <=> 4-Hydroxybenzoate. 4-Hydroxybenzoate + Pyruvate <=> Chorismate (R01302, EC 4.1.3.40). Catalysed by chorismate lyase: ubiC (BDGGKGIB_04440).
4-Hydroxy-3-polyprenylbenzoate => 2-Polyprenylphenol. 2-Polyprenylphenol + CO2 <=> 4-Hydroxy-3-polyprenylbenzoate (R04985, EC 4.1.1.98). Catalysed by 4-hydroxy-3-polyprenylbenzoate decarboxylase: ubiD (BDGGKGIB_00047); flavin prenyltransferase: ubiX (BDGGKGIB_00588).
2-Polyprenyl-6-methoxyphenol => 2-Methoxy-6-all-trans-polyprenyl-1,4-benzoquinol. 2-Polyprenyl-6-methoxyphenol + Oxygen <=> 2-Methoxy-6-all-trans-polyprenyl-1,4-benzoquinol + H2O (R12658, EC 1.14.13.-). Catalysed by 2-octaprenyl-6-methoxyphenol hydroxylase: ubiF (BDGGKGIB_00650).
3-(4-Hydroxyphenyl)pyruvate => Homogentisate. 3-(4-Hydroxyphenyl)pyruvate + Oxygen <=> Homogentisate + CO2 (R02521, EC 1.13.11.27). Catalysed by 4-hydroxyphenylpyruvate dioxygenase: hpd (BDGGKGIB_00054).
2-Polyprenyl-6-methoxyphenol + Oxygen <=> 2-Polyprenyl-6-methoxy-1,4-benzoquinone + H2O (R08773, EC 1.14.13.-). Catalysed by 2-octaprenyl-6-methoxyphenol hydroxylase: ubiF.

## Modules complete in this genome
Phylloquinone biosynthesis, chorismate (+ phytyl-PP) => phylloquinol (M00932)
